# Porphyrin metabolism - Acidipropionibacterium acidipropionici ATCC 4875
KEGG pathway pbo00860
Organism: Acidipropionibacterium acidipropionici ATCC 4875 (Prokaryotes > Bacteria > Actinomycetota > Acidipropionibacterium)
The steps and any description are KEGG's general ones. This genome's genes are matched to them by orthology.
Class: Metabolism > Metabolism of cofactors and vitamins

Cobalamin biosynthesis, anaerobic, uroporphyrinogen III => sirohydrochlorin => cobyrinate a,c-diamide (module M00924, partly present):
Step 1: Uroporphyrinogen III => Precorrin 2. 2 S-Adenosyl-L-methionine + Uroporphyrinogen III <=> 2 S-Adenosyl-L-homocysteine + Precorrin 2 (R03194, EC 2.1.1.107). Catalysed by uroporphyrin-III C-methyltransferase: cobA (PACID_08940); uroporphyrinogen III methyltransferase / synthase: PACID_27990.
Step 2: Precorrin 2 => Sirohydrochlorin. Reaction R03947. No gene is listed for this step.
Step 3: Sirohydrochlorin => Cobalt-sirohydrochlorin. Sirohydrochlorin + Cobalt ion <=> Cobalt-sirohydrochlorin + 2 H+ (R05807, EC 4.99.1.3). Catalysed by sirohydrochlorin cobaltochelatase: PACID_08840.
Step 4: Cobalt-sirohydrochlorin => Cobalt-factor III. Cobalt-sirohydrochlorin + S-Adenosyl-L-methionine <=> Cobalt-factor III + S-Adenosyl-L-homocysteine (R05808, EC 2.1.1.151). Catalysed by precorrin-2/cobalt-factor-2 C20-methyltransferase: PACID_08810.
Step 5: Cobalt-factor III => Cobalt-precorrin 4. S-Adenosyl-L-methionine + Cobalt-factor III + Reduced acceptor <=> S-Adenosyl-L-homocysteine + Cobalt-precorrin 4 + Acceptor (R11580, EC 2.1.1.272). Catalysed by cobalt-precorrin 5A hydrolase / cobalt-factor III methyltransferase / precorrin-3B C17-methyltransferase: cobJ (PACID_08830).
Step 6: Cobalt-precorrin 4 => Cobalt-precorrin 5A. Cobalt-precorrin 4 + S-Adenosyl-L-methionine <=> Cobalt-precorrin 5A + S-Adenosyl-L-homocysteine (R05810, EC 2.1.1.271). Catalysed by precorrin-4/cobalt-precorrin-4 C11-methyltransferase: PACID_08820.
Step 7: Cobalt-precorrin 5A => Cobalt-precorrin 5B. Cobalt-precorrin 5A + H2O <=> Cobalt-precorrin 5B + Acetaldehyde (R07772, EC 3.7.1.12). Catalysed by cobalt-precorrin 5A hydrolase / cobalt-factor III methyltransferase / precorrin-3B C17-methyltransferase: cobJ.
Step 8: Cobalt-precorrin 5B => Cobalt-precorrin 6. Reaction R07773. No gene is listed for this step.
Step 9: Cobalt-precorrin 6 => Cobalt-dihydro-precorrin 6. Cobalt-precorrin 6 + NADH + H+ <=> Cobalt-dihydro-precorrin 6 + NAD+ (R05812, EC 1.3.1.106). Catalysed by precorrin-6A/cobalt-precorrin-6A reductase: PACID_08950.
Step 10: Cobalt-dihydro-precorrin 6 => Cobalt-precorrin 7. Cobalt-dihydro-precorrin 6 + S-Adenosyl-L-methionine <=> Cobalt-precorrin 7 + S-Adenosyl-L-homocysteine + CO2 (R07774, EC 2.1.1.196). Catalysed by precorrin-6B C5,15-methyltransferase / cobalt-precorrin-6B C5,C15-methyltransferase: cbiT (PACID_08910).
Step 11: Cobalt-precorrin 7 => Cobalt-precorrin 8. Cobalt-precorrin 7 + S-Adenosyl-L-methionine <=> Cobalt-precorrin 8 + S-Adenosyl-L-homocysteine (R07775, EC 2.1.1.289). Catalysed by precorrin-6B C5,15-methyltransferase / cobalt-precorrin-6B C5,C15-methyltransferase: cbiT.
Step 12: Cobalt-precorrin 8 <=> Cobyrinate (R05814, EC 5.4.99.60). Catalysed by precorrin-8X/cobalt-precorrin-8 methylmutase: cobH (PACID_08860).
Step 13: Cobyrinate => Cob(II)yrinate a,c diamide. Cobyrinate + 2 L-Glutamine + 2 ATP + 2 H2O <=> Cob(II)yrinate a,c diamide + 2 L-Glutamate + 2 ADP + 2 Orthophosphate (R05815, EC 6.3.5.11). Catalysed by cobyrinic acid a,c-diamide synthase: cobB (PACID_08930).

Heme biosynthesis, plants and bacteria, glutamate => heme (module M00121, partly present):
Step 1: L-Glutamate => L-Glutamyl-tRNA(Glu). tRNA(Glu) + L-Glutamate + ATP <=> L-Glutamyl-tRNA(Glu) + Diphosphate + AMP (R05578, EC 6.1.1.17). Catalysed by glutamyl-tRNA synthetase: PACID_20770, PACID_25780.
Step 2: L-Glutamyl-tRNA(Glu) => (S)-4-Amino-5-oxopentanoate. L-Glutamyl-tRNA(Glu) + NADPH + H+ <=> (S)-4-Amino-5-oxopentanoate + tRNA(Glu) + NADP+ (R04109, EC 1.2.1.70). Catalysed by glutamyl-tRNA reductase: PACID_28140.
Step 3: (S)-4-Amino-5-oxopentanoate => 5-Aminolevulinate. 5-Aminolevulinate <=> (S)-4-Amino-5-oxopentanoate (R02272, EC 5.4.3.8). Catalysed by glutamate-1-semialdehyde 2,1-aminomutase: gsa (PACID_28210).
Step 4: 5-Aminolevulinate => Porphobilinogen. 2 5-Aminolevulinate <=> Porphobilinogen + 2 H2O (R00036, EC 4.2.1.24). Catalysed by porphobilinogen synthase: PACID_28200.
Step 5: Porphobilinogen => Hydroxymethylbilane. 4 Porphobilinogen + H2O <=> Hydroxymethylbilane + 4 Ammonia (R00084, EC 2.5.1.61). Catalysed by hydroxymethylbilane synthase: PACID_28170.
Step 6: Hydroxymethylbilane => Uroporphyrinogen III. Hydroxymethylbilane <=> Uroporphyrinogen III + H2O (R03165, EC 4.2.1.75). Catalysed by uroporphyrinogen-III synthase: PACID_11840, PACID_28190; uroporphyrinogen III methyltransferase / synthase: PACID_27990.
Step 7: Uroporphyrinogen III => Coproporphyrinogen III. Uroporphyrinogen III <=> Coproporphyrinogen III + 4 CO2 (R03197, EC 4.1.1.37). Catalysed by uroporphyrinogen decarboxylase: PACID_28150.
Step 8: Coproporphyrinogen III => Protoporphyrinogen IX. Reaction R03220 or R06895. No gene is listed for this step.
Step 9: Protoporphyrinogen IX => Protoporphyrin. Protoporphyrinogen IX + 3 Oxygen <=> Protoporphyrin + 3 Hydrogen peroxide (R03222, EC 1.3.3.4). Catalysed by protoporphyrinogen/coproporphyrinogen III oxidase: PACID_28160, PACID_31130.
Step 10: Protoporphyrin => Heme. Protoporphyrin + Fe2+ <=> Heme + 2 H+ (R00310, EC 4.98.1.1). Catalysed by protoporphyrin/coproporphyrin ferrochelatase: PACID_28130.

Cobalamin biosynthesis, cobyrinate a,c-diamide => cobalamin (module M00122, partly present):
Step 1: Cob(II)yrinate a,c diamide => Adenosyl cobyrinate a,c diamide. 2 ATP + 2 Cob(II)yrinate a,c diamide + [Reduced NADPH---hemoprotein reductase] <=> 2 Triphosphate + 2 Adenosyl cobyrinate a,c diamide + [Oxidized NADPH---hemoprotein reductase] (R12184, EC 2.5.1.17). Catalysed by cob(I)alamin adenosyltransferase: PACID_19320; cob(I)alamin adenosyltransferase: cobO (PACID_08920).
Step 2: Adenosyl cobyrinate a,c diamide => Adenosyl cobyrinate hexaamide. Adenosyl cobyrinate a,c diamide + 4 L-Glutamine + 4 ATP + 4 H2O <=> Adenosyl cobyrinate hexaamide + 4 L-Glutamate + 4 Orthophosphate + 4 ADP (R05225, EC 6.3.5.10). Catalysed by adenosylcobyric acid synthase: cobQ (PACID_08800).
Step 3: Adenosyl cobyrinate hexaamide => Adenosyl cobinamide. ATP + Adenosyl cobyrinate hexaamide + (R)-1-Aminopropan-2-ol <=> ADP + Orthophosphate + Adenosyl cobinamide (R07302, EC 6.3.1.10). Catalysed by adenosylcobinamide-phosphate synthase: cobD (PACID_08790).
Step 4: Adenosyl cobinamide => Adenosyl cobinamide phosphate. Adenosyl cobinamide + ATP <=> Adenosyl cobinamide phosphate + ADP (R05221, EC 2.7.1.156). Catalysed by adenosylcobinamide kinase / adenosylcobinamide-phosphate guanylyltransferase: PACID_08970. Alternatively: Adenosyl cobinamide + GTP <=> Adenosyl cobinamide phosphate + GDP (R06558, EC 2.7.1.156). Catalysed by adenosylcobinamide kinase / adenosylcobinamide-phosphate guanylyltransferase: PACID_08970.
- Alternative to steps 3-4: Adenosyl cobyrinate hexaamide => Adenosyl cobinamide phosphate. Adenosyl cobyrinate hexaamide + D-1-Aminopropan-2-ol O-phosphate + ATP <=> Adenosyl cobinamide phosphate + ADP + Orthophosphate (R06529, EC 6.3.1.10). Catalysed by adenosylcobinamide-phosphate synthase: cobD.
Step 5: Adenosyl cobinamide phosphate => Adenosine-GDP-cobinamide. Adenosyl cobinamide phosphate + GTP <=> Adenosine-GDP-cobinamide + Diphosphate (R05222, EC 2.7.7.62). Catalysed by adenosylcobinamide kinase / adenosylcobinamide-phosphate guanylyltransferase: PACID_08970.
Step 6: New starting compound: Dimethylbenzimidazole => N1-(5-Phospho-alpha-D-ribosyl)-5,6-dimethylbenzimidazole. Nicotinate D-ribonucleotide + Dimethylbenzimidazole <=> Nicotinate + N1-(5-Phospho-alpha-D-ribosyl)-5,6-dimethylbenzimidazole + H+ (R04148, EC 2.4.2.21). Catalysed by nicotinate-nucleotide--dimethylbenzimidazole phosphoribosyltransferase: PACID_08960.
Step 7: N1-(5-Phospho-alpha-D-ribosyl)-5,6-dimethylbenzimidazole => alpha-Ribazole. Reaction R04594. No gene is listed for this step.
Step 8: Adenosine-GDP-cobinamide + alpha-Ribazole => Cobamide coenzyme. Cobamide coenzyme + GMP <=> Adenosine-GDP-cobinamide + alpha-Ribazole (R05223, EC 2.7.8.26). Catalysed by adenosylcobinamide-GDP ribazoletransferase: cobS (PACID_08980).

Cobalamin biosynthesis, aerobic, uroporphyrinogen III => precorrin 2 => cobyrinate a,c-diamide (module M00925, partly present):
Step 1: Uroporphyrinogen III => Precorrin 2. Reaction R03194 (cobA, PACID_27990), as in step 1 of module M00924.
Step 2: Precorrin 2 => Precorrin 3A. S-Adenosyl-L-methionine + Precorrin 2 <=> S-Adenosyl-L-homocysteine + Precorrin 3A + H+ (R03948, EC 2.1.1.130). Catalysed by precorrin-2/cobalt-factor-2 C20-methyltransferase: PACID_08810.
Step 3: Precorrin 3A => Precorrin 3B. Reaction R05217. No gene is listed for this step.
Step 4: Precorrin 3B => Precorrin 4. S-Adenosyl-L-methionine + Precorrin 3B <=> S-Adenosyl-L-homocysteine + Precorrin 4 (R05180, EC 2.1.1.131). Catalysed by cobalt-precorrin 5A hydrolase / cobalt-factor III methyltransferase / precorrin-3B C17-methyltransferase: cobJ.
Step 5: Precorrin 4 => Precorrin 5. S-Adenosyl-L-methionine + Precorrin 4 <=> S-Adenosyl-L-homocysteine + Precorrin 5 (R05181, EC 2.1.1.133). Catalysed by precorrin-4/cobalt-precorrin-4 C11-methyltransferase: PACID_08820.
Step 6: Precorrin 5 => Precorrin 6X. Precorrin 6X + Acetate + S-Adenosyl-L-homocysteine <=> Precorrin 5 + S-Adenosyl-L-methionine + H2O (R05219, EC 2.1.1.152). Catalysed by precorrin-6A synthase: PACID_13000.
Step 7: Precorrin 6X => Precorrin 6Y. Precorrin 6Y + NADP+ <=> Precorrin 6X + NADPH + H+ (R05150, EC 1.3.1.54). Catalysed by precorrin-6A/cobalt-precorrin-6A reductase: PACID_08950.
Step 8: Precorrin 6Y => Precorrin 8X. 2 S-Adenosyl-L-methionine + Precorrin 6Y <=> 2 S-Adenosyl-L-homocysteine + Precorrin 8X + CO2 (R05149, EC 2.1.1.132). Catalysed by precorrin-6B C5,15-methyltransferase / cobalt-precorrin-6B C5,C15-methyltransferase: cbiT.
Step 9: Precorrin 8X <=> Hydrogenobyrinate (R05177, EC 5.4.99.61). Catalysed by precorrin-8X/cobalt-precorrin-8 methylmutase: cobH.
Step 10: Hydrogenobyrinate => Hydrogenobyrinate a,c diamide. Hydrogenobyrinate + 2 L-Glutamine + 2 ATP + 2 H2O <=> Hydrogenobyrinate a,c diamide + 2 Orthophosphate + 2 L-Glutamate + 2 ADP (R05224, EC 6.3.5.9). Catalysed by cobyrinic acid a,c-diamide synthase: cobB.
Step 11: Hydrogenobyrinate a,c diamide => Cob(II)yrinate a,c diamide. Reaction R05227. No gene is listed for this step.

Heme biosynthesis, bacteria, glutamyl-tRNA => coproporphyrin III => heme (module M00926, partly present):
Step 1: L-Glutamyl-tRNA(Glu) => (S)-4-Amino-5-oxopentanoate. Reaction R04109 (PACID_28140), as in step 2 of module M00121.
Step 2: (S)-4-Amino-5-oxopentanoate => 5-Aminolevulinate. Reaction R02272 (gsa), as in step 3 of module M00121.
Step 3: 5-Aminolevulinate => Porphobilinogen. Reaction R00036 (PACID_28200), as in step 4 of module M00121.
Step 4: Porphobilinogen => Hydroxymethylbilane. Reaction R00084 (PACID_28170), as in step 5 of module M00121.
Step 5: Hydroxymethylbilane => Uroporphyrinogen III. Reaction R03165 (PACID_11840, PACID_28190, PACID_27990), as in step 6 of module M00121.
Step 6: Uroporphyrinogen III => Coproporphyrinogen III. Reaction R03197 (PACID_28150), as in step 7 of module M00121.
Step 7: Coproporphyrinogen III => Coproporphyrin III. Coproporphyrinogen III + 3 Oxygen <=> Coproporphyrin III + 3 Hydrogen peroxide (R04178, EC 1.3.3.15). Catalysed by protoporphyrinogen/coproporphyrinogen III oxidase: PACID_28160, PACID_31130.
Step 8: Coproporphyrin III => Fe-coproporphyrin III. Fe-coproporphyrin III + 2 H+ <=> Coproporphyrin III + Fe2+ (R11329, EC 4.99.1.9). Catalysed by protoporphyrin/coproporphyrin ferrochelatase: PACID_28130.
Step 9: Fe-coproporphyrin III => Heme. Reaction R11522. No gene is listed for this step.

Further reactions:
- Fe-coproporphyrin III => Heme. Fe-coproporphyrin III + 2 S-Adenosyl-L-methionine <=> Heme + 2 CO2 + 2 5'-Deoxyadenosine + 2 L-Methionine (R12002, EC 1.3.98.6). Catalysed by AdoMet-dependent heme synthase: PACID_31140.
- Cob(I)yrinate a,c diamide => Adenosyl cobyrinate a,c diamide. Cob(I)yrinate a,c diamide + ATP <=> Adenosyl cobyrinate a,c diamide + Triphosphate (R05220, EC 2.5.1.17). Catalysed by cob(I)alamin adenosyltransferase: PACID_19320; cob(I)alamin adenosyltransferase: cobO.
- Uroporphyrinogen I => Coproporphyrinogen I. Uroporphyrinogen I <=> Coproporphyrinogen I + 4 CO2 (R04972, EC 4.1.1.37). Catalysed by uroporphyrinogen decarboxylase: PACID_28150.
- Fe2+ => Fe3+. Oxygen + 4 Fe2+ + 4 H+ <=> 4 Fe3+ + 2 H2O (R00078, EC 1.16.3.1). Catalysed by multicopper oxidase: PACID_01640.
- Heme => Heme O. Heme + H2O + trans,trans-Farnesyl diphosphate <=> Heme O + Diphosphate (R07411, EC 2.5.1.141). Catalysed by heme o synthase: PACID_22660.
- Heme O => Heme A. Heme O + H2O + 2 Acceptor <=> Heme A + 2 Reduced acceptor (R07412, EC 1.17.99.9). Catalysed by heme a synthase: PACID_11810, PACID_22650.
- Cob(I)alamin => Cobamide coenzyme. ATP + Cob(I)alamin <=> Triphosphate + Cobamide coenzyme (R01492, EC 2.5.1.17). Catalysed by cob(I)alamin adenosyltransferase: PACID_19320; cob(I)alamin adenosyltransferase: cobO.
- Cobinamide => Adenosyl cobinamide. ATP + Cobinamide <=> Triphosphate + Adenosyl cobinamide (R07268, EC 2.5.1.17). Catalysed by cob(I)alamin adenosyltransferase: PACID_19320; cob(I)alamin adenosyltransferase: cobO.
